Na+-translocating NADH dehydrogenase in Sulfuriferula AH1

Genome GCF_002162035.1 (Betaproteobacteria); 1 of 7 orthologous groups present.

- NqrC, Na+-transporting NADH:ubiquinone oxidoreductase, subunit NqrC (COG2869; EC 7.2.1.1): CAP31_RS11220 (WP_087448365.1, 181 aa)
Not found in this genome: NqrA (COG1726), NqrB (COG1805), NqrD (COG1347), NqrE (COG2209), NqrF (COG2871), NqrM (COG2991)
